# Xylene degradation - Mycobacterium novum
KEGG pathway mnm00622
Organism: Mycobacterium novum (Prokaryotes > Bacteria > Actinomycetota > Mycobacterium)
Projected from a reference pathway through KEGG orthologs, so not all of it need apply to this organism.
Only part of this genome's gene assignments is listed here.
Class: Metabolism > Xenobiotics biodegradation and metabolism

[Reactions]
2-Hydroxy-2,4-pentadienoate => 4-Hydroxy-2-oxopentanoate. 2-Hydroxy-2,4-pentadienoate + H2O <=> 4-Hydroxy-2-oxopentanoate (R02601, EC 4.2.1.80). Catalysed by 2-keto-4-pentenoate hydratase: MNVM_23950.
4-Hydroxy-2-oxopentanoate => Pyruvate + Acetaldehyde. Acetaldehyde + Pyruvate <=> 4-Hydroxy-2-oxopentanoate (R00750, EC 4.1.3.39). Catalysed by 4-hydroxy 2-oxovalerate aldolase: MNVM_23970.
Acetaldehyde <=> Acetyl-CoA. Acetaldehyde + CoA + NAD+ <=> Acetyl-CoA + NADH + H+ (R00228, EC 1.2.1.10). Catalysed by acetaldehyde dehydrogenase: MNVM_23960.
